# Carbon fixation in photosynthetic organisms - Schlesneria sphaerica
KEGG pathway sspe00710
Organism: Schlesneria sphaerica (Prokaryotes > Bacteria > Planctomycetota > Schlesneria)
The steps and any description are KEGG's general ones. This genome's genes are matched to them by orthology.
Only part of this genome's gene assignments is listed here.
Class: Metabolism > Energy metabolism

Reductive pentose phosphate cycle (Calvin cycle) (module M00165, partly present):
(1) CO2 + D-Ribulose 1,5-bisphosphate => 3-Phospho-D-glycerate. Reaction R00024.
(2) 3-Phospho-D-glycerate => 3-Phospho-D-glyceroyl phosphate. Reaction R01512.
(3) 3-Phospho-D-glyceroyl phosphate => D-Glyceraldehyde 3-phosphate. D-Glyceraldehyde 3-phosphate + Orthophosphate + NAD+ <=> 3-Phospho-D-glyceroyl phosphate + NADH + H+ (R01061, EC 1.2.1.12). Catalysed by glyceraldehyde 3-phosphate dehydrogenase (phosphorylating): gap (ACGY09_03800).
(4) D-Glyceraldehyde 3-phosphate <=> Glycerone phosphate (R01015, EC 5.3.1.1). Catalysed by triosephosphate isomerase (TIM): tpiA (ACGY09_12395).
(5) D-Glyceraldehyde 3-phosphate + Glycerone phosphate => D-Fructose 1,6-bisphosphate. D-Fructose 1,6-bisphosphate <=> Glycerone phosphate + D-Glyceraldehyde 3-phosphate (R01068, EC 4.1.2.13). Catalysed by fructose-bisphosphate aldolase, class II: fba (ACGY09_20040).
(6) D-Fructose 1,6-bisphosphate => D-Fructose 6-phosphate. Reaction R00762.
(7) D-Fructose 6-phosphate + D-Glyceraldehyde 3-phosphate => D-Erythrose 4-phosphate + D-Xylulose 5-phosphate. Reaction R01067.
(8) D-Erythrose 4-phosphate + Glycerone phosphate => Sedoheptulose 1,7-bisphosphate. Sedoheptulose 1,7-bisphosphate <=> Glycerone phosphate + D-Erythrose 4-phosphate (R01829, EC 4.1.2.13). Catalysed by fructose-bisphosphate aldolase, class II: fba.
(9) From the product of step 7: D-Erythrose 4-phosphate + D-Fructose 6-phosphate => Sedoheptulose 7-phosphate + D-Glyceraldehyde 3-phosphate. Sedoheptulose 7-phosphate + D-Glyceraldehyde 3-phosphate <=> D-Erythrose 4-phosphate + D-Fructose 6-phosphate (R08575, EC 2.2.1.2). Catalysed by transaldolase: tal (ACGY09_08380).
(10) From the product of step 8: Sedoheptulose 1,7-bisphosphate => Sedoheptulose 7-phosphate. Reaction R01845.
(11) Sedoheptulose 7-phosphate + D-Glyceraldehyde 3-phosphate => D-Ribose 5-phosphate + D-Xylulose 5-phosphate. Reaction R01641.
(12) D-Ribose 5-phosphate <=> D-Ribulose 5-phosphate (R01056, EC 5.3.1.6). Catalysed by ribose 5-phosphate isomerase B: rpiB (ACGY09_00200), rpiB (ACGY09_11505), rpiB (ACGY09_17405).
(13) From the product of step 11: D-Xylulose 5-phosphate => D-Ribulose 5-phosphate. D-Ribulose 5-phosphate <=> D-Xylulose 5-phosphate (R01529, EC 5.1.3.1). Catalysed by ribulose-phosphate 3-epimerase: rpe (ACGY09_10140).
(14) D-Ribulose 5-phosphate => D-Ribulose 1,5-bisphosphate. Reaction R01523.

C4-dicarboxylic acid cycle, phosphoenolpyruvate carboxykinase type (module M00170, partly present):
(1) Phosphoenolpyruvate => Oxaloacetate. Orthophosphate + Oxaloacetate <=> H2O + Phosphoenolpyruvate + CO2 (R00345, EC 4.1.1.31). Catalysed by phosphoenolpyruvate carboxylase: ppc (ACGY09_10340).
(2) Oxaloacetate <=> L-Aspartate. Reaction R00355.
(3) L-Aspartate <=> Oxaloacetate. Reaction R00355.
(4) Oxaloacetate => Phosphoenolpyruvate. ATP + Oxaloacetate <=> ADP + Phosphoenolpyruvate + CO2 (R00341, EC 4.1.1.49). Catalysed by phosphoenolpyruvate carboxykinase (ATP): pckA (ACGY09_07330).

Further reactions:
- Pyruvate => Phosphoenolpyruvate. ATP + Pyruvate + Orthophosphate <=> AMP + Phosphoenolpyruvate + Diphosphate (R00206, EC 2.7.9.1). Catalysed by pyruvate, orthophosphate dikinase: ppdK (ACGY09_21245).
